One subsystem of KBase model GCF_000183665.1, a genome-scale metabolic model of Candidatus Liberibacter solanacearum CLso-ZC1: 6 reactions and 6 genes.
The model file names no subsystems; reactions are grouped by the subsystem or pathway that their identifiers have in BiGG, VMH, KEGG or MetaCyc, so a group may be only a fragment of its pathway.

1. dTTP:alpha-D-glucose-1-phosphate thymidylyltransferase, EC 2.7.7.24
   Glucose-1-phosphate + TTP ⇌ PPi + dTDPglucose  (cytosol)
   Genes: rfbA [CKC_RS04320]
   KEGG R02328

2. dTDPglucose 4,6-hydro-lyase, EC 4.2.1.46
   dTDPglucose → H2O + dTDP-4-oxo-6-deoxy-D-glucose  (cytosol)
   Genes: rfbB [CKC_RS04330]
   KEGG R06513

3. dTDP-4-dehydro-6-deoxy-D-glucose 3,5-epimerase, EC 5.1.3.13
   dTDP-4-oxo-6-deoxy-D-glucose ⇌ dTDP-4-oxo-L-rhamnose  (cytosol)
   Genes: rfbC [CKC_RS04335]
   KEGG R06514

4. dTDP-6-deoxy-L-mannose:NADP+ 4-oxidoreductase, EC 1.1.1.133
   NADP + dTDP-rhamnose ⇌ NADPH + H+ + dTDP-4-oxo-L-rhamnose  (cytosol)
   Genes: rfbD [CKC_RS04325]
   KEGG R02777

5. 1D-myo-Inositol 3-phosphate phosphohydrolase, EC 3.1.3.25
   H2O + Inositol 3-phosphate → Phosphate + L-Inositol  (cytosol)
   Genes: CKC_RS04890
   KEGG R01187

6. ATP:D-glucose 6-phosphotransferase, EC 2.7.1.1, 2.7.1.2
   ATP + D-Glucose ⇌ ADP + H+ + D-glucose-6-phosphate  (cytosol)
   Genes: CKC_RS05295
   KEGG R00299

Subsystem: Streptomycin biosynthesis